Methane metabolism - Wenzhouxiangella marina
KEGG pathway wma00680
Organism: Wenzhouxiangella marina (Prokaryotes > Bacteria > other Gammaproteobacteria > Wenzhouxiangella)
The steps and any description are KEGG's general ones. This genome's genes are matched to them by orthology.
Only part of this genome's gene assignments is listed here.
Class: Metabolism > Energy metabolism

Serine biosynthesis, glycerate-3P => serine (module M00020, partly present):
1) 3-Phospho-D-glycerate => 3-Phosphonooxypyruvate. 3-Phospho-D-glycerate + NAD+ <=> 3-Phosphonooxypyruvate + NADH + H+ (R01513, EC 1.1.1.95). Catalysed by D-3-phosphoglycerate dehydrogenase / 2-oxoglutarate reductase: WM2015_1692.
2) 3-Phosphonooxypyruvate => O-Phospho-L-serine. O-Phospho-L-serine + 2-Oxoglutarate <=> 3-Phosphonooxypyruvate + L-Glutamate (R04173, EC 2.6.1.52). Catalysed by phosphoserine aminotransferase: WM2015_1323.
3) O-Phospho-L-serine => L-Serine. Reaction R00582.

Further reactions:
  Glycine => L-Serine. 5,10-Methylenetetrahydrofolate + Glycine + H2O <=> Tetrahydrofolate + L-Serine (R00945, EC 2.1.2.1). Catalysed by glycine hydroxymethyltransferase: WM2015_2240.
  2-Phospho-D-glycerate <=> Phosphoenolpyruvate. 2-Phospho-D-glycerate <=> Phosphoenolpyruvate + H2O (R00658, EC 4.2.1.11). Catalysed by enolase 1/2/3: WM2015_412.
  Phosphoenolpyruvate => Oxaloacetate. Orthophosphate + Oxaloacetate <=> H2O + Phosphoenolpyruvate + CO2 (R00345, EC 4.1.1.31). Catalysed by phosphoenolpyruvate carboxylase: WM2015_2170.
  Oxaloacetate => (S)-Malate. (S)-Malate + NAD+ <=> Oxaloacetate + NADH + H+ (R00342, EC 1.1.1.37). Catalysed by malate dehydrogenase: WM2015_1977.
  Acetate <=> Acetyl-CoA. ATP + Acetate + CoA <=> AMP + Diphosphate + Acetyl-CoA (R00235, EC 6.2.1.1). Catalysed by acetyl-CoA synthetase: WM2015_2510.
  (2R)-3-Sulfolactate => 3-Sulfopyruvate. (2R)-3-Sulfolactate + NAD+ <=> 3-Sulfopyruvate + NADH + H+ (R07136, EC 1.1.1.37). Catalysed by malate dehydrogenase: WM2015_1977.
  Glycerone phosphate <=> D-Fructose 1,6-bisphosphate. D-Fructose 1,6-bisphosphate <=> Glycerone phosphate + D-Glyceraldehyde 3-phosphate (R01068, EC 4.1.2.13). Catalysed by fructose-bisphosphate aldolase, class I: WM2015_2622.
  D-Fructose 1,6-bisphosphate => D-Fructose 6-phosphate. D-Fructose 1,6-bisphosphate + H2O <=> D-Fructose 6-phosphate + Orthophosphate (R00762, EC 3.1.3.11). Catalysed by fructose-1,6-bisphosphatase I: WM2015_1727.
  D-Fructose 6-phosphate => D-Fructose 1,6-bisphosphate. ATP + D-Fructose 6-phosphate <=> ADP + D-Fructose 1,6-bisphosphate (R00756, EC 2.7.1.11). Catalysed by ATP-dependent phosphofructokinase / diphosphate-dependent phosphofructokinase: WM2015_271.
  L-Serine => 5,10-Methylenetetrahydromethanopterin. L-Serine + 5,6,7,8-Tetrahydromethanopterin <=> 5,10-Methylenetetrahydromethanopterin + Glycine + H2O (R09099, EC 2.1.2.1). Catalysed by glycine hydroxymethyltransferase: WM2015_2240.
  2-Phospho-D-glycerate <=> 3-Phospho-D-glycerate (R01518, EC 5.4.2.12). Catalysed by 2,3-bisphosphoglycerate-independent phosphoglycerate mutase: WM2015_1600.
  Pyruvate => Phosphoenolpyruvate. ATP + Pyruvate + H2O <=> AMP + Phosphoenolpyruvate + Orthophosphate (R00199, EC 2.7.9.2). Catalysed by pyruvate, water dikinase: WM2015_1541.
  S-(Hydroxymethyl)glutathione => S-Formylglutathione. S-(Hydroxymethyl)glutathione + NAD+ <=> S-Formylglutathione + NADH + H+ (R06983, EC 1.1.1.284). Catalysed by S-(hydroxymethyl)glutathione dehydrogenase / alcohol dehydrogenase: WM2015_1963.
  S-Formylglutathione => Formate. S-Formylglutathione + H2O <=> Formate + Glutathione (R00527, EC 3.1.2.12). Catalysed by S-formylglutathione hydrolase: WM2015_1964.
